One subsystem of EMBL GEMs Weissella ceti WS105, a genome-scale metabolic model of Weissella ceti WS105: 10 reactions and 4 genes.
The model file names no subsystems; reactions are grouped by the subsystem or pathway that their identifiers have in BiGG, VMH, KEGG or MetaCyc, so a group may be only a fragment of its pathway.

1. Acetyl-CoA C-acetyltransferase, EC 2.3.1.9
   2 Acetyl-CoA <=> Acetoacetyl-CoA + Coenzyme A  (cytosol)
   Genes: WP_009765260.1

2. Acetyl-CoA C-acyltransferase (butanoyl-CoA) (r), EC 2.3.1.9
   Acetyl-CoA + Butanoyl-CoA <=> 3-Oxohexanoyl-CoA + Coenzyme A  (cytosol)
   Genes: WP_009765260.1

3. Acetyl-CoA carboxylase, EC 6.4.1.2
   Acetyl-CoA + ATP + Bicarbonate => ADP + H+ + Malonyl-CoA + Phosphate  (cytosol)

4. Malonyl-CoA-ACP transacylase, EC 2.3.1.86
   Acyl carrier protein + Malonyl-CoA <=> Coenzyme A + Malonyl-[acyl-carrier protein]  (cytosol)
   Genes: WP_081895428.1

5. Beta-ketoacyl-ACP synthase, EC 2.3.1.86
   Acetyl-ACP + H+ + Malonyl-[acyl-carrier protein] => Acyl carrier protein + Acetoacetyl-ACP + CO2  (cytosol)
   Genes: WP_009765333.1

6. Acetyl-CoA ACP transacylase, EC 2.3.1.86
   Acyl carrier protein + Acetyl-CoA <=> Acetyl-ACP + Coenzyme A  (cytosol)
   Genes: WP_009765333.1 or (WP_009495890.1 and WP_009765333.1)

7. Beta-ketoacyl-ACP synthase (2), EC 2.3.1.180
   Acetyl-CoA + H+ + Malonyl-[acyl-carrier protein] => Acetoacetyl-ACP + CO2 + Coenzyme A  (cytosol)
   Genes: WP_009765333.1

8. Malonyl-ACP decarboxylase, EC 4.1.1.87
   H+ + Malonyl-[acyl-carrier protein] => Acetyl-ACP + CO2  (cytosol)
   Genes: WP_009765333.1

9. Acyl-CoA dehydrogenase (octadecanoyl-CoA)
   Flavin adenine dinucleotide oxidized + Stearoyl-CoA (n-C18:0CoA) <=> Flavin adenine dinucleotide reduced + Trans-Octadec-2-enoyl-CoA  (cytosol)

10. 3-cis-2-trans-enoyl-CoA isomerase, EC 5.3.3.8
   Octadecenoyl-CoA (n-C18:1CoA) <=> Trans-Octadec-2-enoyl-CoA  (cytosol)

Genes: WP_009765260.1, WP_009765333.1, WP_009495890.1, WP_081895428.1

Subsystem: Membrane Lipid Metabolism